Aminoacyl-tRNA synthetases in Klebsiella variicola 342

Genome GCF_000019565.1 (Gammaproteobacteria); 21 of 26 orthologous groups present.

- AlaS, Alanyl-tRNA synthetase (COG0013; EC 6.1.1.7): KPK_RS05320 (WP_012540791.1, 875 aa)
  tRNA(Ala) + L-alanine + ATP = L-alanyl-tRNA(Ala) + AMP + diphosphate
- AsnS, Aspartyl/asparaginyl-tRNA synthetase (COG0017; EC 6.1.1.22): KPK_RS17060 (WP_012542310.1, 466 aa)
  tRNA(Asn) + L-asparagine + ATP = L-asparaginyl-tRNA(Asn) + AMP + diphosphate + H(+)
- ArgS, Arginyl-tRNA synthetase (COG0018; EC 6.1.1.19): KPK_RS09115 (WP_012541245.1, 577 aa)
  tRNA(Arg) + L-arginine + ATP = L-arginyl-tRNA(Arg) + AMP + diphosphate
- AspS, Aspartyl-tRNA synthetase (COG0173; EC 6.1.1.12): KPK_RS09155 (WP_012541249.1, 595 aa)
  tRNA(Asp) + L-aspartate + ATP = L-aspartyl-tRNA(Asp) + AMP + diphosphate
- CysS, Cysteinyl-tRNA synthetase (COG0215; EC 6.1.1.16): KPK_RS19905 (WP_004143010.1, 461 aa)
  tRNA(Cys) + L-cysteine + ATP = L-cysteinyl-tRNA(Cys) + AMP + diphosphate
- GatA, Asp-tRNAAsn/Glu-tRNAGln amidotransferase A subunit or related amidase (COG0154; EC 6.3.5.7): KPK_RS12410 (WP_012541680.1, 465 aa), KPK_RS12550 (WP_012541699.1, 598 aa), KPK_RS12770 (WP_012541727.1, 504 aa)
  L-glutamyl-tRNA(Gln) + L-glutamine + ATP + H2O = L-glutaminyl-tRNA(Gln) + L-glutamate + ADP + phosphate + H(+)
- GlyS, Glycyl-tRNA synthetase beta subunit (COG0751; EC 6.1.1.14): KPK_RS00905 (WP_012540333.1, 689 aa)
  tRNA(Gly) + glycine + ATP = glycyl-tRNA(Gly) + AMP + diphosphate
- GlyQ, Glycyl-tRNA synthetase alpha subunit (COG0752; EC 6.1.1.14): KPK_RS00900 (WP_004205014.1, 303 aa)
  tRNA(Gly) + glycine + ATP = glycyl-tRNA(Gly) + AMP + diphosphate
- HisS, Histidyl-tRNA synthetase (COG0124; EC 6.1.1.21): KPK_RS06175 (WP_012540880.1, 424 aa)
  tRNA(His) + L-histidine + ATP = L-histidyl-tRNA(His) + AMP + diphosphate + H(+)
- IleS, Isoleucyl-tRNA synthetase (COG0060; EC 6.1.1.5): KPK_RS22455 (WP_012542904.1, 938 aa)
  tRNA(Ile) + L-isoleucine + ATP = L-isoleucyl-tRNA(Ile) + AMP + diphosphate
- LeuS, Leucyl-tRNA synthetase (COG0495; EC 6.1.1.4): KPK_RS18485 (WP_012542455.1, 860 aa)
  tRNA(Leu) + L-leucine + ATP = L-leucyl-tRNA(Leu) + AMP + diphosphate
- LysU, Lysyl-tRNA synthetase (class II) (COG1190; EC 6.1.1.6): KPK_RS03770 (WP_008806422.1, 505 aa), KPK_RS19395 (WP_004202393.1, 505 aa)
  tRNA(Lys) + L-lysine + ATP = L-lysyl-tRNA(Lys) + AMP + diphosphate
- MetG, Methionyl-tRNA synthetase (COG0143; EC 6.1.1.10): KPK_RS07755 (WP_012541047.1, 677 aa)
  tRNA(Met) + L-methionine + ATP = L-methionyl-tRNA(Met) + AMP + diphosphate
- PheS, Phenylalanyl-tRNA synthetase alpha subunit (COG0016; EC 6.1.1.20): KPK_RS10270 (WP_008804435.1, 327 aa)
  tRNA(Phe) + L-phenylalanine + ATP = L-phenylalanyl-tRNA(Phe) + AMP + diphosphate + H(+)
- PheT, Phenylalanyl-tRNA synthetase beta subunit (COG0072; EC 6.1.1.20): KPK_RS10275 (WP_012541369.1, 795 aa)
  tRNA(Phe) + L-phenylalanine + ATP = L-phenylalanyl-tRNA(Phe) + AMP + diphosphate + H(+)
- ProS, Prolyl-tRNA synthetase (COG0442; EC 6.1.1.15): KPK_RS21455 (WP_012542803.1, 572 aa)
  tRNA(Pro) + L-proline + ATP = L-prolyl-tRNA(Pro) + AMP + diphosphate
- SerS, Seryl-tRNA synthetase (COG0172; EC 6.1.1.11): KPK_RS17220 (WP_012542325.1, 430 aa)
  (1) tRNA(Ser) + L-serine + ATP = L-seryl-tRNA(Ser) + AMP + diphosphate + H(+). (2) tRNA(Sec) + L-serine + ATP = L-seryl-tRNA(Sec) + AMP + diphosphate + H(+)
- TrpS, Tryptophanyl-tRNA synthetase (COG0180; EC 6.1.1.2): KPK_RS01775 (WP_008807022.1, 334 aa), KPK_RS23195 (WP_012542992.1, 335 aa)
  tRNA(Trp) + L-tryptophan + ATP = L-tryptophyl-tRNA(Trp) + AMP + diphosphate + H(+)
- TyrS, Tyrosyl-tRNA synthetase (COG0162; EC 6.1.1.1): KPK_RS11345 (WP_012541526.1, 426 aa)
  tRNA(Tyr) + L-tyrosine + ATP = L-tyrosyl-tRNA(Tyr) + AMP + diphosphate + H(+)
- ThrS, Threonyl-tRNA synthetase (COG0441; EC 6.1.1.3): KPK_RS10250 (WP_008804433.1, 642 aa)
  tRNA(Thr) + L-threonine + ATP = L-threonyl-tRNA(Thr) + AMP + diphosphate + H(+)
- ValS, Valyl-tRNA synthetase (COG0525; EC 6.1.1.9): KPK_RS23715 (WP_012543078.1, 951 aa)
  tRNA(Val) + L-valine + ATP = L-valyl-tRNA(Val) + AMP + diphosphate
Not found in this genome: GatB (COG0064), GatC (COG0721), GRS1 (COG0423), LysS (COG1384), SepRS (COG2024)
